Organism: Tyto alba. Proteins placed by automatic annotation (unreviewed entries).

Sub-pathway: dUMP from dCTP (dUTP route)
Step 2 of 2: dUTP diphosphatase (EC 3.6.1.23). Genes: N341_04420 (A0A093EU48)
  dUTP + H2O = dUMP + diphosphate + H(+) [RHEA:10248]

Pathway: dUMP biosynthesis (pyrimidine metabolism) in Tyto alba.
